MapMan bin: Phytohormone action > signalling peptides > NCRP (non-cysteine-rich-peptide) category > CIF-peptide activity > TWS-precursor polypeptide (TWS1)
Species: Cucumis sativus L.
Database: MapMan bin assignment (PLAZA 5.0)
Identifier: 11.10.1.4.1
Parent bin: Phytohormone action > signalling peptides > NCRP (non-cysteine-rich-peptide) category > CIF-peptide activity

Genes assigned to this bin (1):
- CsaV3_4G034910
